Ectoine biosynthesis in Paracoccus tibetensis

Class: Amine and polyamine biosynthesis. Proteins placed by automatic annotation (unreviewed entries).

Sub-pathway: L-ectoine from L-aspartate 4-semialdehyde
Step 1 of 3: diaminobutyrate--2-oxoglutarate transaminase (EC 2.6.1.76). Genes: SAMN05660710_02495 (A0A1G5I8L2)
  L-2,4-diaminobutanoate + 2-oxoglutarate = L-aspartate 4-semialdehyde + L-glutamate [RHEA:11160]
Step 2 of 3: diaminobutyrate acetyltransferase (EC 2.3.1.178). Genes: ectA (SAMN05660710_02494, A0A1G5IAC2)
  L-2,4-diaminobutanoate + acetyl-CoA = (2S)-4-acetamido-2-aminobutanoate + CoA + H(+) [RHEA:16901]
Step 3 of 3: ectoine synthase (EC 4.2.1.108). Genes: ectC (SAMN05660710_02496, A0A1G5I8M8)
  (2S)-4-acetamido-2-aminobutanoate = L-ectoine + H2O [RHEA:17281]
